One subsystem of EMBL GEMs Sphaerotilus natans subsp natans DSM 6575, a genome-scale metabolic model of Sphaerotilus natans subsp natans DSM 6575: 5 reactions and 9 genes.
The model file names no subsystems; reactions are grouped by the subsystem or pathway that their identifiers have in BiGG, VMH, KEGG or MetaCyc, so a group may be only a fragment of its pathway.

- H+ + D-Lactaldehyde + NADH <=> (R)-Propane-1,2-diol + NAD+ in the cytosol. Lacaldehyde reductase (R-propane-1,2-diol forming) (EC 1.1.1.77), encoded by WP_037484328.1.
- Dihydroxyacetone phosphate => Methylglyoxal + Phosphate in the cytosol. Methylglyoxal synthase (EC 4.2.3.3), encoded by WP_051631430.1 (can also be spontaneous).
- H+ + Methylglyoxal + NADPH => Acetol + NADP+ in the cytosol. Aldose reductase (methylglyoxal) (EC 1.1.1.-), encoded by WP_037478340.1 or WP_037479904.1 or WP_037483802.1.
- Reduced glutathione + Methylglyoxal => (R)-S-Lactoylglutathione in the cytosol. Lactoylglutathione lyase (EC 4.4.1.5), encoded by WP_037478816.1 or WP_037481300.1.
- H2O + (R)-S-Lactoylglutathione => Reduced glutathione + H+ + D-Lactate in the cytosol. Hydroxyacylglutathione hydrolase (EC 3.1.2.6), encoded by WP_037478578.1 or WP_051631442.1.

Genes: WP_037478340.1, WP_037479904.1, WP_037483802.1, WP_037478578.1, WP_051631442.1, WP_037484328.1, WP_037478816.1, WP_037481300.1, WP_051631430.1

Subsystem: Methylglyoxal Metabolism